# Flagellar assembly - Crassaminicella indica
KEGG pathway cras02040
Organism: Crassaminicella indica (Prokaryotes > Bacteria > Clostridia > Crassaminicella)
The steps and any description are KEGG's general ones. This genome's genes are matched to them by orthology.
Class: Cellular Processes > Cell motility

[Genes]
fliE (KVH43_12505): flagellar hook-basal body complex protein FliE [K02408]
fliF (KVH43_12500): flagellar M-ring protein FliF [K02409]
fliG (KVH43_12495): flagellar motor switch protein FliG [K02410]
KVH43_12490: hypothetical protein [K02411]
fliI (KVH43_12485): flagellar protein export ATPase FliI [K02412; EC 7.4.2.8]
fliJ (KVH43_12480): flagellar export protein FliJ [K02413]
KVH43_12470: flagellar hook-length control protein FliK [K02414]
KVH43_12435: flagellar basal body-associated FliL family protein [K02415]
fliM (KVH43_12430): flagellar motor switch protein FliM [K02416]
fliY (KVH43_12425): flagellar motor switch phosphatase FliY [K02417]
KVH43_12415: flagellar biosynthetic protein FliO [K02418]
fliP (KVH43_12410): flagellar type III secretion system pore protein FliP [K02419]
fliQ (KVH43_12405): flagellar biosynthesis protein FliQ [K02420]
fliR (KVH43_12400): flagellar type III secretion system protein FliR [K02421]
flhA (KVH43_12390): flagellar biosynthesis protein FlhA [K02400]
flhB (KVH43_12395): flagellar biosynthesis protein FlhB [K02401]
flgB (KVH43_12515): flagellar basal body rod protein FlgB [K02387]
flgC (KVH43_12510): flagellar basal body rod protein FlgC [K02388]
KVH43_12455: flagellar hook protein FlgE [K02390]
KVH43_02955: flagellar hook-basal body complex protein [K02391]
flgG (KVH43_02950): flagellar basal-body rod protein FlgG [K02392]
flgL (KVH43_07100): flagellar hook-associated protein FlgL [K02397]
KVH43_07125: flagellin [K02406]
KVH43_07135: flagellin [K02406]
fliD (KVH43_07235): flagellar filament capping protein FliD [K02407]
fliS (KVH43_07240): flagellar export chaperone FliS [K02422]
KVH43_12445: flagellar motor protein [K02556]
KVH43_12440: OmpA family protein [K02557]
KVH43_07085: flagellar biosynthesis anti-sigma factor FlgM [K02398]
rpoD (KVH43_10110): RNA polymerase sigma factor RpoD [K03086]
rpoN (KVH43_09945): RNA polymerase factor sigma-54 [K03092]
KVH43_12340: FliA/WhiG family RNA polymerase sigma factor [K02405]
